L-lysine biosynthesis via DAP pathway in Parageobacillus galactosidasius

Class: Amino-acid biosynthesis. Proteins placed by automatic annotation (unreviewed entries).

Sub-pathway: (S)-tetrahydrodipicolinate from L-aspartate
Step 1 of 4: aspartate kinase (EC 2.7.2.4). Genes: B9L23_18170 (A0A226QKH0), B9L23_15725 (A0A226QM06), B9L23_06685 (A0A226QRM5)
  L-aspartate + ATP = 4-phospho-L-aspartate + ADP [RHEA:23776]
Step 2 of 4: aspartate-semialdehyde dehydrogenase (EC 1.2.1.11). Genes: asd (B9L23_06680, A0A226QS87)
  L-aspartate 4-semialdehyde + phosphate + NADP(+) = 4-phospho-L-aspartate + NADPH + H(+) [RHEA:24284]
Step 3 of 4: 4-hydroxy-tetrahydrodipicolinate synthase (EC 4.3.3.7). Genes: dapA (B9L23_06690, A0A226QT23)
  L-aspartate 4-semialdehyde + pyruvate = (2S,4S)-4-hydroxy-2,3,4,5-tetrahydrodipicolinate + H2O + H(+) [RHEA:34171]
Step 4 of 4: 4-hydroxy-tetrahydrodipicolinate reductase (EC 1.17.1.8). Genes: dapB (B9L23_13280, A0A226QL63)
  (S)-2,3,4,5-tetrahydrodipicolinate + NADP(+) + H2O = (2S,4S)-4-hydroxy-2,3,4,5-tetrahydrodipicolinate + NADPH + H(+) [RHEA:35331]
  (S)-2,3,4,5-tetrahydrodipicolinate + NAD(+) + H2O = (2S,4S)-4-hydroxy-2,3,4,5-tetrahydrodipicolinate + NADH + H(+) [RHEA:35323]

Sub-pathway: LL-2,6-diaminopimelate from (S)-tetrahydrodipicolinate (acetylase route)
Step 1 of 3: tetrahydrodipicolinate N-acetyltransferase (EC 2.3.1.89). Genes: dapH (B9L23_05575, A0A226QPC3)
  (S)-2,3,4,5-tetrahydrodipicolinate + acetyl-CoA + H2O = L-2-acetamido-6-oxoheptanedioate + CoA [RHEA:13085]
Step 3 of 3: N-acetyldiaminopimelate deacetylase (EC 3.5.1.47). Genes: B9L23_05580 (A0A226QQQ7)
  N-acetyl-(2S,6S)-2,6-diaminopimelate + H2O = (2S,6S)-2,6-diaminopimelate + acetate [RHEA:20405]

Sub-pathway: DL-2,6-diaminopimelate from LL-2,6-diaminopimelate
Step 1 of 1: diaminopimelate epimerase (EC 5.1.1.7). Genes: dapF (B9L23_17010, A0A226QML7)
  (2S,6S)-2,6-diaminopimelate = meso-2,6-diaminopimelate [RHEA:15393]

Sub-pathway: L-lysine from DL-2,6-diaminopimelate
Step 1 of 1: diaminopimelate decarboxylase (EC 4.1.1.20). Genes: lysA (B9L23_13880, A0A226QI64)
  meso-2,6-diaminopimelate + H(+) = L-lysine + CO2 [RHEA:15101]
